CoA synthesis in Clostridium isatidis DSM 15098
Subsystem of AGORA2 Clostridium isatidis DSM 15098, a genome-scale metabolic model of Clostridium isatidis DSM 15098, version 2.01. It holds 8 reactions and 8 genes.

1. acyl-carrier protein synthase, EC 2.7.8.7
   apoprotein + Coenzyme A -> acyl carrier protein + proton + adenosine 3,5-bismonophosphate(4-)  (cytosol)
   Genes: Clostridium_isatidis_DSM_15098__.RAST.CDS.2559

2. 2 dehydropantoate 2 reductase, EC 1.1.1.169
   2-Dehydropantoate + proton + Nicotinamide adenine dinucleotide phosphate - reduced <-> Nicotinamide adenine dinucleotide phosphate + (R)-Pantoate  (cytosol)
   Genes: Clostridium_isatidis_DSM_15098__.RAST.CDS.289 or (Clostridium_isatidis_DSM_15098__.RAST.CDS.2499 or Clostridium_isatidis_DSM_15098__.RAST.CDS.974)

3. Pantothenate Kinase, EC 2.7.1.33
   ATP + (R)-Pantothenate -> D-4-Phosphopantothenate + ADP + proton  (cytosol)
   Genes: Clostridium_isatidis_DSM_15098__.RAST.CDS.169

4. Phosphopantothenate-Cysteine Ligase, EC 6.3.2.-, 6.3.2.5
   D-4-Phosphopantothenate + ATP + L-cysteine -> N-((R)-4-Phosphopantothenoyl)-L-cysteine + AMP + proton + Diphosphate  (cytosol)
   Genes: Clostridium_isatidis_DSM_15098__.RAST.CDS.1148

5. Phosphopantothenoylcysteine Decarboxylase, EC 4.1.1.36
   N-((R)-4-Phosphopantothenoyl)-L-cysteine + proton -> Carbon dioxide + Pantetheine 4-phosphate  (cytosol)
   Genes: Clostridium_isatidis_DSM_15098__.RAST.CDS.1148 and Clostridium_isatidis_DSM_15098__.RAST.CDS.1148

6. Phosphopantetheine Adenylyltransferase (Ec 2.7.7.3)
   ATP + proton + Pantetheine 4-phosphate -> Dephospho-CoA + Diphosphate  (cytosol)
   Genes: Clostridium_isatidis_DSM_15098__.RAST.CDS.1132

7. Dephospho Coenzyme A Kinase, EC 2.7.1.24
   ATP + Dephospho-CoA -> ADP + Coenzyme A + proton  (cytosol)
   Genes: Clostridium_isatidis_DSM_15098__.RAST.CDS.627

8. (R)-4-Phosphopantothenate:L-Cysteine Ligase Ec:6.3.2.5
   D-4-Phosphopantothenate + CTP + L-cysteine -> N-((R)-4-Phosphopantothenoyl)-L-cysteine + CMP + proton + Diphosphate  (cytosol)
   Genes: Clostridium_isatidis_DSM_15098__.RAST.CDS.1148

Genes: Clostridium_isatidis_DSM_15098__.RAST.CDS.2559, Clostridium_isatidis_DSM_15098__.RAST.CDS.627, Clostridium_isatidis_DSM_15098__.RAST.CDS.289, Clostridium_isatidis_DSM_15098__.RAST.CDS.2499, Clostridium_isatidis_DSM_15098__.RAST.CDS.974, Clostridium_isatidis_DSM_15098__.RAST.CDS.169, Clostridium_isatidis_DSM_15098__.RAST.CDS.1148, Clostridium_isatidis_DSM_15098__.RAST.CDS.1132